L-serine biosynthesis in Pusillimonas minor

Class: Amino-acid biosynthesis. Proteins placed by automatic annotation (unreviewed entries).

Sub-pathway: L-serine from 3-phospho-D-glycerate
Step 1 of 3: phosphoglycerate dehydrogenase (EC 1.1.1.95); 2-oxoglutarate reductase (EC 1.1.1.399). Genes: serA (GTU67_06955, A0A842HPM3)
  (2R)-3-phosphoglycerate + NAD(+) = 3-phosphooxypyruvate + NADH + H(+) [RHEA:12641]
  (R)-2-hydroxyglutarate + NAD(+) = 2-oxoglutarate + NADH + H(+) [RHEA:49612]
Step 2 of 3: phosphoserine transaminase (EC 2.6.1.52). Genes: serC (GTU67_00690, A0A842HM70)
  O-phospho-L-serine + 2-oxoglutarate = 3-phosphooxypyruvate + L-glutamate [RHEA:14329]
  4-(phosphooxy)-L-threonine + 2-oxoglutarate = (R)-3-hydroxy-2-oxo-4-phosphooxybutanoate + L-glutamate [RHEA:16573]
Step 3 of 3: phosphoserine phosphatase (EC 3.1.3.3). Genes: serB (GTU67_02165, A0A842HMD3)
  O-phospho-D-serine + H2O = D-serine + phosphate [RHEA:24873]
  O-phospho-L-serine + H2O = L-serine + phosphate [RHEA:21208]
